5-phospho-alpha-D-ribose 1-diphosphate biosynthesis in Martinezella miluonensis

Class: Metabolic intermediate biosynthesis. Proteins placed by automatic annotation (unreviewed entries).

Sub-pathway: 5-phospho-alpha-D-ribose 1-diphosphate from D-ribose 5-phosphate (route I)
Step 1 of 1: ribose-phosphate diphosphokinase (EC 2.7.6.1). Genes: prs (GA0061102_106023, A0A1C3X5Y6)
  D-ribose 5-phosphate + ATP = 5-phospho-alpha-D-ribose 1-diphosphate + AMP + H(+) [RHEA:15609]

Sub-pathway: 5-phospho-alpha-D-ribose 1-diphosphate from D-ribose 5-phosphate (route II)
Step 3 of 3: ribose 1,5-bisphosphate phosphokinase (EC 2.7.4.23). Genes: phnN (GA0061102_1001466, A0A1C3U4F3), phnN (GA0061102_10492, A0A1C3WZN8)
  alpha-D-ribose 1,5-bisphosphate + ATP = 5-phospho-alpha-D-ribose 1-diphosphate + ADP [RHEA:20109]

Not placed at a step:
Member: phosphopentomutase (EC 5.4.2.7). Genes: deoB (GA0061102_1001405, A0A1C3U306)
  alpha-D-ribose 1-phosphate = D-ribose 5-phosphate [RHEA:18793]
  2-deoxy-alpha-D-ribose 1-phosphate = 2-deoxy-D-ribose 5-phosphate [RHEA:27658]
